Carbohydrate-active enzymes of one genome, by CAZy family (locus or protein name [GenBank protein]).
Glycoside Hydrolases (GH) in 48 proteins; GlycosylTransferases (GT) in 45 proteins; Carbohydrate Esterases (CE) in 6 proteins; Carbohydrate-Binding Modules (CBM) in 8 proteins

GH1
  FQT78_19685 [QGJ58143.1]
  FQT78_15380 [QGJ57360.1]
  FQT78_07355 (AscB) [QGJ55913.1]
  FQT78_14180 [QGJ57145.1]
GH2
  FQT78_16330 (EbgA) [QGJ57537.1]
  FQT78_08705 (UidA) [QGJ56145.1]
  FQT78_02135 [QGJ54953.1]
GH3
  FQT78_05810 (NagZ) [QGJ55632.1]
  FQT78_11520 (BglX) [QGJ56664.1]
GH4
  FQT78_19480 (fragment) [QGJ58106.1]
  FQT78_09330 [QGJ56261.1]
GH8
  FQT78_18445 (BcsZ) [QGJ57933.1]
  FQT78_22010 [QGJ58540.1]
GH13
  FQT78_22445 (TreC) [QGJ58619.1]
  FQT78_18730 (MalS) [QGJ57980.1]
  FQT78_06810 [QGJ55813.1]
  FQT78_10330 (AmyA) [QGJ56451.1]
GH23
  FQT78_15730 (MltC) [QGJ58889.1]
  FQT78_23230 (SltY) [QGJ58766.1]
  FQT78_07245 [QGJ55893.1]
  FQT78_13520 (MltF) [QGJ57030.1]
  FQT78_06155 (EmtA) [QGJ55699.1]
GH23+CBM50+CBM50
  FQT78_01045 (MltD) [QGJ54750.1]
GH24
  FQT78_01495 [QGJ54834.1]
  FQT78_08330 [QGJ56078.1]
GH25
  FQT78_11370 [QGJ56634.1]
GH31
  FQT78_20505 (YihQ) [QGJ58283.1]
  FQT78_19220 (YicI) [QGJ58067.1]
GH32
  FQT78_12550 [QGJ56855.1]
GH37
  FQT78_18385 (TreF) [QGJ57921.1]
  FQT78_06175 [QGJ55703.1]
GH38
  FQT78_03920 (MngB) [QGJ55278.1]
GH65
  FQT78_06845 (YcjT) [QGJ55820.1]
GH73
  FQT78_18725 [QGJ57979.1]
  FQT78_05685 (FlgJ) [QGJ55607.1]
GH77
  FQT78_17835 (MalQ) [QGJ57818.1]
GH102
  FQT78_14710 (MltA) [QGJ57247.1]
GH103
  FQT78_14090 (MltB) [QGJ57130.1]
GH104
  FQT78_20810 [QGJ58341.1]
  FQT78_11190 [QGJ56599.1]
GH186
  FQT78_05525 (MdoG) [QGJ58813.1]
  FQT78_07570 [QGJ55952.1]
GHnc
  FQT78_15090 [QGJ57311.1]
  FQT78_05760 (YceG) [QGJ55622.1]
GT2
  FQT78_19060 [QGJ58037.1]
  FQT78_18455 (BcsA) [QGJ57935.1]
  FQT78_10830 [QGJ56534.1]
  FQT78_10930 (WcaA) [QGJ56554.1]
  FQT78_02225 [QGJ54971.1]
  FQT78_05530 (MdoH) [QGJ55576.1]
  FQT78_10910 (WcaE) [QGJ56550.1]
  FQT78_12080 (ArnC) [QGJ56765.1]
  FQT78_05425 (PgaC) [QGJ55559.1]
GT2+GT25
  FQT78_01600 [QGJ54854.1]
GT4
  FQT78_19090 [QGJ58043.1]
  FQT78_10855 (WcaL) [QGJ56539.1]
  FQT78_10825 [QGJ56533.1]
  FQT78_10885 (WcaI) [QGJ56545.1]
  FQT78_10920 (WcaC) [QGJ56552.1]
  FQT78_10810 [QGJ56530.1]
GT5
  FQT78_17925 (GlgA) [QGJ57834.1]
GT8
  FQT78_19065 [QGJ58038.1]
  FQT78_19075 [QGJ58040.1]
  FQT78_19080 (WaaO) [QGJ58041.1]
GT9
  FQT78_19095 (RfaQ) [QGJ58044.1]
  FQT78_19050 (RfaC) [QGJ58035.1]
  FQT78_19045 (RfaF) [QGJ58034.1]
GT19
  FQT78_00895 (LpxB) [QGJ54726.1]
GT20
  FQT78_10170 (OtsA) [QGJ56423.1]
GT26
  FQT78_20060 (RffM) [QGJ58209.1]
GT28
  FQT78_00450 (MurG) [QGJ54641.1]
GT30
  FQT78_19100 [QGJ58045.1]
GT35
  FQT78_17845 (fragment) [QGJ57820.1]
  FQT78_17840 (MalP) (fragment) [QGJ57819.1]
  FQT78_17920 [QGJ57833.1]
GT51
  FQT78_17725 (MrcA) [QGJ57798.1]
  FQT78_16890 (MtgA) [QGJ57640.1]
  FQT78_00735 (MrcB) [QGJ54695.1]
  FQT78_13315 (PbpC) [QGJ56992.1]
GT56
  FQT78_20050 (RffT) [QGJ58207.1]
GT83
  FQT78_12095 (ArnT) [QGJ56768.1]
GT119
  FQT78_03460 (MrdB) [QGJ55198.1]
  FQT78_00445 (FtsW) [QGJ54640.1]
GT120
  FQT78_20055 (WzyE) [QGJ58208.1]
GT121
  FQT78_19055 [QGJ58036.1]
GT134
  FQT78_10835 (WzY) [QGJ56535.1]
GTnc
  FQT78_03070 (NrfB) [QGJ55125.1]
  FQT78_10820 [QGJ56532.1]
CE4+GH153
  FQT78_05430 (PgaB) [QGJ55560.1]
CE8
  FQT78_04130 [QGJ55311.1]
CE9
  FQT78_16520 (NagA) [QGJ57569.1]
  FQT78_03655 (NagA) [QGJ55229.1]
CE11
  FQT78_00480 (LpxC) [QGJ54647.1]
CEnc
  FQT78_22790 [QGJ58682.1]
CBM34+GH13
  FQT78_02370 (MalZ) [QGJ54995.1]
CBM48+GH13
  FQT78_17940 (GlgB) [QGJ57837.1]
  FQT78_17935 (GlgX) [QGJ57836.1]
CBM50
  FQT78_09965 (MepM) [QGJ56385.1]
  FQT78_14345 (NlpD) [QGJ57177.1]
  FQT78_13900 (KbP) [QGJ57097.1]
  FQT78_15195 [QGJ57324.1]

Name of this entry: Escherichia coli AQ15.